Hippo signaling pathway - fly - Pteropus alecto (black flying fox)
KEGG pathway pale04391
Organism: Pteropus alecto (black flying fox) (Eukaryotes > Animals > Mammals > Chiroptera)
The steps and any description are KEGG's general ones. This genome's genes are matched to them by orthology.
Class: Environmental Information Processing > Signal transduction

[Interactions and regulation (reference wiring, genes placed by orthology)]
  Key: -> activation, -| inhibition, => induced expression, =| repressed expression, --- binding, -+- dissociation, ..> indirect effect, -/- lost interaction, ... state change.
  FJX1 -| DCHS1/DCHS2
  DCHS1/DCHS2 --- FAT4
  CSNK1E -> FAT4 (phosphorylation)
  LIX1L -> FAT4
  LLGL2/LLGL1 -| PRKCI
  PRKCI -> RASSF4/RASSF2 (indirect effect)
  RASSF4/RASSF2 -| STK3
  STK3 -> LATS2/LATS1; MOB1A/MOB1B (phosphorylation)
  LATS2/LATS1 -| YAP1 (phosphorylation)
  ACTG1/ACTB -| LATS2/LATS1 (indirect effect)
  RERE --- FAT4
  FJX1 -> FAT4
  TP63 -> STK3
  MAPK10/MAPK9/MAPK8 -| LATS2/LATS1 (indirect effect)
  NF2 --- WWC1
  NF2 -> SAV1
  WWC1 -> SAV1
  the complex of YAP1 + TEAD2 group (TEAD2, TEAD1, TEAD4, TEAD3) => CCNE1/CCNE2; MYC; WWC1; FJX1; CRB1/CRB2; WNT1
  CRB1/CRB2 --- CRB1/CRB2
  AJUBA/LIMD1/WTIP -| SAV1; LATS2/LATS1
  LLGL2/LLGL1 -| YAP1 (indirect effect)
  the complex of TSHZ2/TSHZ3/TSHZ1 + YAP1 => MYC

[Genes]
  WNT1 (102888016): proto-oncogene Wnt-1 [K03209]
  PPP2R1A (102888699): serine/threonine-protein phosphatase 2A 65 kDa regulatory subunit A alpha isoform [K03456]
  PPP2R1B (102894487): serine/threonine-protein phosphatase 2A 65 kDa regulatory subunit A beta isoform [K03456]
  PARD3 (102898497): partitioning defective 3 homolog [K04237]
  PPP2R2A (102882824): serine/threonine-protein phosphatase 2A 55 kDa regulatory subunit B alpha isoform isoform X1 [K04354]
  PPP2R2B (102888692): serine/threonine-protein phosphatase 2A 55 kDa regulatory subunit B beta isoform isoform X1 [K04354]
  PPP2R2C (102892945): protein phosphatase 2, regulatory subunit B, gamma [K04354]
  MYC (102895524): myc proto-oncogene protein [K04377]
  PPP2CA (102885289): serine/threonine-protein phosphatase 2A catalytic subunit alpha isoform [K04382; EC 3.1.3.16]
  PPP2CB (102887013): serine/threonine-protein phosphatase 2A catalytic subunit beta isoform [K04382; EC 3.1.3.16]
  STK3 (102897363): serine/threonine-protein kinase 3 isoform X1 [K04412]
  MAPK10 (102885064): mitogen-activated protein kinase 10 isoform X5 [K04440; EC 2.7.11.24]
  MAPK9 (102890689): mitogen-activated protein kinase 9 isoform X1 [K04440; EC 2.7.11.24]
  MAPK8 (102892777): mitogen-activated protein kinase 8 isoform X1 [K04440; EC 2.7.11.24]
  SMAD1 (102879136): mothers against decapentaplegic homolog 1 [K04676]
  RERE (102891463): arginine-glutamic acid dipeptide repeats protein isoform X1 [K05628]
  ACTG1 (102884158): actin, cytoplasmic 2 [K05692]
  ACTB (102884469): actin, cytoplasmic 1 [K05692]
  PRKCI (102881706): protein kinase C iota type isoform X1 [K06069; EC 2.7.11.13]
  PALS1 (102883835): MAGUK p55 subfamily member 5 [K06091]
  PARD6A (102878224): partitioning defective 6 homolog alpha isoform X3 [K06093]
  PARD6B (102897129): partitioning defective 6 homolog beta [K06093]
  LLGL2 (102879751): lethal(2) giant larvae protein [K06094]
  LLGL1 (102879993): lethal(2) giant larvae protein [K06094]
  MPDZ (102897296): multiple PDZ domain protein [K06095]
  CCNE1 (102882260): LOW QUALITY PROTEIN: G1/S-specific cyclin-E1 [K06626]
  CCNE2 (102882411): G1/S-specific cyclin-E2 isoform X1 [K06626]
  YWHAE (102885303): 14-3-3 protein epsilon isoform X1 [K06630]
  MOB1A (102884712): MOB kinase activator 1 [K06685]
  MOB1B (102889749): MOB kinase activator 1 [K06685]
  LATS2 (102894531): serine/threonine-protein kinase LATS2 [K08791; EC 2.7.11.1]
  LATS1 (102897285): serine/threonine-protein kinase LATS1 [K08791; EC 2.7.11.1]
  CSNK1E (102879920): casein kinase I isoform X2 [K08960; EC 2.7.11.1]
  TSHZ2 (102886778): teashirt homolog 2 [K09236]
  TSHZ3 (102886788): LOW QUALITY PROTEIN: teashirt homolog 3 [K09236]
  TSHZ1 (102890890): teashirt homolog 1 [K09236]
  TEAD2 (102882768): transcriptional enhancer factor TEF-4 isoform X2 [K09448]
  TEAD1 (102890463): transcriptional enhancer factor TEF-1 isoform X11 [K09448]
  TEAD4 (102895284): transcriptional enhancer factor TEF-3 isoform X3 [K09448]
  TEAD3 (102897743): transcriptional enhancer factor TEF-5 isoform X1 [K09448]
  RASSF4 (102883631): Ras association domain-containing protein 2/4 [K09851]
  RASSF2 (102890921): Ras association domain-containing protein 2/4 [K09851]
  TP63 (102889462): tumor protein 63 isoform X1 [K10149]
  DLG1 (102887557): disks large homolog 1 isoform X1 [K12076]
  SCRIB (102884240): LOW QUALITY PROTEIN: protein scribble homolog [K16175]
  YWHAB (102880620): 14-3-3 protein beta/alpha [K16197]
  YWHAZ (102893263): 14-3-3 protein zeta/delta [K16197]
  YWHAQ (102894826): 14-3-3 protein theta [K16197]
  DCHS1 (102880947): protocadherin-16/23 [K16507]
  DCHS2 (102893222): protocadherin-16/23 [K16507]
  FAT4 (102884681): protocadherin Fat 4 [K16669]
  LIX1L (102889175): LIX1-like protein [K16673]
  FJX1 (102893569): four-jointed box protein 1 [K16674]
  ZDHHC18 (102883872): palmitoyltransferase ZDHHC18 [K16675; EC 2.3.1.225]
  ZDHHC14 (102895761): probable palmitoyltransferase ZDHHC14 isoform X1 [K16675; EC 2.3.1.225]
  LPP (102891584): lipoma-prefererred partner [K16676]
  CRB1 (102877782): protein crumbs [K16681]
  CRB2 (102895518): protein crumbs [K16681]
  AJUBA (102884833): LIM domain-containing protein ajuba isoform X1 [K16682]
  LIMD1 (102888992): LIM domain-containing protein 1 [K16682]
  WTIP (102895476): Wilms tumor protein 1-interacting protein isoform X4 [K16682]
  NF2 (102886953): LOW QUALITY PROTEIN: merlin [K16684]
  WWC1 (102892649): protein KIBRA [K16685]
  SAV1 (102888026): scaffold protein salvador [K16686]
  YAP1 (102893390): transcriptional coactivator YAP1 [K16687]
  DLG5 (102896957): discs large protein 5 [K24050]
